Organism: Setaria viridis
Source: MapMan bin assignment (PLAZA 5.0)

Kinase component (1):
LOC117852245

Kinase co-activator component (1):
LOC117859401

MapMan bin: DNA damage response > DNA damage sensing and signalling > DNA damage checkpoint activation > ATR-ATRIP DNA damage sensor complex
Identifier: 14.1.3.1
Parent bin: DNA damage response > DNA damage sensing and signalling > DNA damage checkpoint activation
Child terms with annotated genes: DNA damage response > DNA damage sensing and signalling > DNA damage checkpoint activation > ATR-ATRIP DNA damage sensor complex > kinase component ATR (1); DNA damage response > DNA damage sensing and signalling > DNA damage checkpoint activation > ATR-ATRIP DNA damage sensor complex > kinase co-activator component ATRIP (1)
